# Predicted complex ATAD5-DSCC1-RAD1-RAD17 and others
Organism: Homo sapiens
Complex Portal accession: CPX-26225

Components:
1. RAD1 (Cell cycle checkpoint protein RAD1, UniProt O60671)
2. RAD17 (Cell cycle checkpoint protein RAD17, UniProt O75943)
3. RFC4 (Replication factor C subunit 4, UniProt P35249)
4. RFC2 (Replication factor C subunit 2, UniProt P35250)
5. RFC1 (Replication factor C subunit 1, UniProt P35251)
6. RFC5 (Replication factor C subunit 5, UniProt P40937)
7. RFC3 (Replication factor C subunit 3, UniProt P40938)
8. ATAD5 (ATPase family AAA domain-containing protein 5, UniProt Q96QE3)
9. RAD9A (Cell cycle checkpoint control protein RAD9A, UniProt Q99638)
10. DSCC1 (Sister chromatid cohesion protein DCC1, UniProt Q9BVC3)

Evidence: machine learning method evidence used in automatic assertion (ECO:0008004)